One subsystem of EMBL GEMs Herbidospora sakaeratensis NBRC 102641, a genome-scale metabolic model of Herbidospora sakaeratensis NBRC 102641: 9 reactions and 2 genes.
The model file names no subsystems; reactions are grouped by the subsystem or pathway that their identifiers have in BiGG, VMH, KEGG or MetaCyc, so a group may be only a fragment of its pathway.

- 4-Hydroxybenzaldehyde [extracellular space] <=> 4-Hydroxybenzaldehyde [periplasm]. 4-hydroxybenzaldehyde transport via diffusion (extracellular to periplasm), no gene assigned.
- Benzaldehyde [periplasm] <=> Benzaldehyde [extracellular space]. Benzaldehyde transport via diffusion (Extra-organism to periplasm), no gene assigned.
- Deoxyadenosine [extracellular space] <=> Deoxyadenosine [periplasm]. Deoxyadenosine transport via diffusion (extracellular to periplasm), no gene assigned.
- Deoxycytidine [extracellular space] <=> Deoxycytidine [periplasm]. Deoxycytidine transport via diffusion (extracellular to periplasm), no gene assigned.
- 4-Hydroxyphenylacetate [extracellular space] <=> 4-Hydroxyphenylacetate [periplasm]. 4-hydroxyphenylacetate transport via diffusion (extracellular to periplasm), encoded by WP_062334354.1 or WP_062340226.1.
- Isobutyrate [extracellular space] <=> Isobutyrate [periplasm]. Isobutyrate transport via diffusion (extracellular to periplasm), no gene assigned.
- Inosine [extracellular space] <=> Inosine [periplasm]. Inosine transport via diffusion (extracellular to periplasm), no gene assigned.
- Protoheme [periplasm] => Protoheme [extracellular space]. Protoheme transport irreversible out via diffusion (periplasm to extracellular), no gene assigned.
- Uridine [extracellular space] <=> Uridine [periplasm]. Uridine transport via diffusion (extracellular to periplasm), no gene assigned.

Genes: WP_062334354.1, WP_062340226.1

Subsystem: Transport, Outer Membrane